5-phospho-alpha-D-ribose 1-diphosphate biosynthesis in Primorskyibacter sedentarius

Class: Metabolic intermediate biosynthesis. Proteins placed by automatic annotation (unreviewed entries).

Sub-pathway: 5-phospho-alpha-D-ribose 1-diphosphate from D-ribose 5-phosphate (route I)
Step 1 of 1: ribose-phosphate diphosphokinase (EC 2.7.6.1). Genes: prs (EDD52_101595, A0A4R3JPA5)
  D-ribose 5-phosphate + ATP = 5-phospho-alpha-D-ribose 1-diphosphate + AMP + H(+) [RHEA:15609]

Not placed at a step:
Member: phosphopentomutase (EC 5.4.2.7). Genes: deoB (EDD52_101406, A0A4R3JM19)
  alpha-D-ribose 1-phosphate = D-ribose 5-phosphate [RHEA:18793]
  2-deoxy-alpha-D-ribose 1-phosphate = 2-deoxy-D-ribose 5-phosphate [RHEA:27658]
